S-adenosyl-L-methionine biosynthesis in Centipeda infelix ATCC 43532

Class: Amino-acid biosynthesis. Proteins placed by automatic annotation (unreviewed entries).

Sub-pathway: S-adenosyl-L-methionine from L-methionine
Step 1 of 1: methionine adenosyltransferase (EC 2.5.1.6). Genes: metK (HMPREF9334_01446, G5GQB5)
  L-methionine + ATP + H2O = S-adenosyl-L-methionine + phosphate + diphosphate [RHEA:21080]
